Organism: Olea europaea
Source: MapMan bin assignment (PLAZA 5.0)

Genes assigned to this bin (2):
- Oeu002888.1
- Oeu037396.1

MapMan bin: Protein biosynthesis > translation initiation > Pre-Initiation Complex (PIC) module > eIF3 mRNA-to-PIC binding complex > component eIF3b
Identifier: 17.4.1.3.2
Parent bin: Protein biosynthesis > translation initiation > Pre-Initiation Complex (PIC) module > eIF3 mRNA-to-PIC binding complex
